Valine, leucine and isoleucine biosynthesis in unclassified Clostridiales 5 (metagenomic species pangenome msp_0453)
Subsystem of Gut microbiome atlas model msp_0453, a genome-scale metabolic model of unclassified Clostridiales 5 (metagenomic species pangenome msp_0453). It holds 6 reactions.
The model file names no subsystems; reactions are grouped by the subsystem or pathway that their identifiers have in BiGG, VMH, KEGG or MetaCyc, so a group may be only a fragment of its pathway.

1. (R)-2-Methylmalate hydro-lyase (rxn02749), EC 4.2.1.35
   D-Citramalate <=> H2O + Citraconate  (cytosol)

2. rxn02751
   H2O + Citraconate <=> D-erythro-3-Methylmalate  (cytosol)

3. 2-Isopropylmalate hydro-lyase (rxn02789), EC 4.2.1.33
   2-Isopropylmalate <=> H2O + 2-Isopropylmaleate  (cytosol)

4. 3-Isopropylmalate hydro-lyase (rxn02811), EC 4.2.1.33
   3-Isopropylmalate <=> H2O + 2-Isopropylmaleate  (cytosol)

5. (R)-2,3-Dihydroxy-3-methylpentanoate hydro-lyase (rxn03437), EC 4.2.1.9
   2,3-Dihydroxy-3-methylvalerate => H2O + 3MOP  (cytosol)

6. 2-aceto-2-hydroxybutanoate synthase (rxn08043), EC 4.1.3.18
   Pyruvate + H+ + 2-Oxobutyrate => CO2 + 2-Aceto-2-hydroxybutanoate  (cytosol)